Organism: Rhodoferax fermentans. Proteins placed by automatic annotation (unreviewed entries).

Sub-pathway: L-ornithine and urea from L-arginine
Step 1 of 1: arginase (EC 3.5.3.1). Genes: RF819_10295 (A0A1T1AST5)
  L-arginine + H2O = urea + L-ornithine [RHEA:20569]

Pathway: urea cycle (nitrogen metabolism) in Rhodoferax fermentans.
